Monobactam biosynthesis - Gleimia europaea
KEGG pathway geu00261
Organism: Gleimia europaea (Prokaryotes > Bacteria > Actinomycetota > Gleimia)
Derived from the reference map by orthology, which does not show that the pathway is active here.
Class: Metabolism > Biosynthesis of other secondary metabolites

Monobactams are beta-lactam antibiotics containing a monocyclic beta-lactam nucleus, which is structurally different from penicillin and cephalosporin core structures with another fused ring. This diagram shows biosynthesis of nocardicin A, a naturally occurring monobactam, via the pentapeptide formed by condensation of L-4-hydroxyphenylglycine (L-pHPG), L-arginine and L-serine. Other naturally occurring monobactams are also shown but the biosynthetic pathway is not yet fully characterized. Sulfazecin and other 3-aminomonobactamic acid derivatives are derived from serine or threonine, and tabtoxinine-beta-lactam is a phytotoxin. Aztreonam, a synthetic monobactam originally isolated as SQ 26,180 from Chromobacterium violaceum, is the first clinically used monobactam.

Reactions:
  L-Aspartate => 4-Phospho-L-aspartate. ATP + L-Aspartate <=> ADP + 4-Phospho-L-aspartate (R00480, EC 2.7.2.4). Catalysed by aspartate kinase: CJ185_008525.
  Pyruvate + L-Aspartate 4-semialdehyde => (2S,4S)-4-Hydroxy-2,3,4,5-tetrahydrodipicolinate. L-Aspartate 4-semialdehyde + Pyruvate <=> (2S,4S)-4-Hydroxy-2,3,4,5-tetrahydrodipicolinate + H2O (R10147, EC 4.3.3.7). Catalysed by 4-hydroxy-tetrahydrodipicolinate synthase: dapA (CJ185_005155), CJ185_009240.
  (2S,4S)-4-Hydroxy-2,3,4,5-tetrahydrodipicolinate => 2,3,4,5-Tetrahydrodipicolinate. 2,3,4,5-Tetrahydrodipicolinate + NAD+ + H2O <=> (2S,4S)-4-Hydroxy-2,3,4,5-tetrahydrodipicolinate + NADH + H+ (R04198, EC 1.17.1.8). Catalysed by 4-hydroxy-tetrahydrodipicolinate reductase: dapB (CJ185_005165).
  (2S,4S)-4-Hydroxy-2,3,4,5-tetrahydrodipicolinate => 2,3,4,5-Tetrahydrodipicolinate. 2,3,4,5-Tetrahydrodipicolinate + NADP+ + H2O <=> (2S,4S)-4-Hydroxy-2,3,4,5-tetrahydrodipicolinate + NADPH + H+ (R04199, EC 1.17.1.8). Catalysed by 4-hydroxy-tetrahydrodipicolinate reductase: dapB.

Other genes on the map:
  CJ185_008520: aspartate-semialdehyde dehydrogenase [K00133; EC 1.2.1.11]
